# Protein biosynthesis > ribosome biogenesis > small ribosomal subunit (SSU) > SSU proteome > component RPS5

Organism: Brachypodium distachyon
Source: MapMan bin assignment (PLAZA 5.0)

Genes assigned to this bin (2):
- LOC100821763 (40S ribosomal protein S5)
- LOC100833689 (40S ribosomal protein S5)

Identifier: 17.1.3.1.6
Parent bin: Protein biosynthesis > ribosome biogenesis > small ribosomal subunit (SSU) > SSU proteome
